Pathway: beta-Lactam resistance - Metapseudomonas furukawaii
KEGG pathway pfuw01501
Organism: Metapseudomonas furukawaii (Prokaryotes > Bacteria > other Gammaproteobacteria > Metapseudomonas)
Derived from the reference map by orthology, which does not show that the pathway is active here.
Class: Human Diseases > Drug resistance: antimicrobial

The beta-lactam antibiotics are the most widely used group of antibiotics, which exert their effect by interfering with the structural crosslinking of peptidoglycans in bacterial cell walls. Over the past decades, a rapid increase in the number of beta-lactam-resistant clinical isolates is observed. Bacterial resistance to beta-lactam antibiotics can be achieved by any of the following strategies: producing inactivating enzymes called beta-lactamases, altering the beta-lactam targets of penicillin-binding proteins (PBPs), reducing transport of beta-lactams into the periplasmic space via changes in porins, and using the mechanisms for exclusion of beta-lactams by way of efflux pumps. Resistance may result from intrinsic properties of organisms, through gene mutations, and through plasmid- and transposon-specified genes.

Interactions and regulation (reference wiring, genes placed by orthology):
* KF707C_10840 [oprD]/KF707C_18760 [oprD]/KF707C_43920 [oprD] activates beta-Lactam antibiotics.
* beta-Lactam antibiotics inhibits KF707C_52940 [mrcA], KF707C_7340 [mrdA], KF707C_9980 [ftsI] and the complex of KF707C_46830 [acrA] + KF707C_52300 [tolC].
* KF707C_50580 [nalD] represses expression of KF707C_46830 [acrA].
* KF707C_27510 [ampC] inhibits beta-Lactam antibiotics.

Genes:
* KF707C_34420: beta N-acetyl-glucosaminidase [K01207; EC 3.2.1.52]
* KF707C_27510: beta-lactamase [K01467; EC 3.5.2.6]
* KF707C_46830: probable RND efflux membrane fusion protein [K03585]
* KF707C_9980: cell division protein FtsI [K03587; EC 3.4.16.4]
* KF707C_52940: multimodular transpeptidase-transglycosylase [K05366; EC 2.4.99.28, 3.4.16.4]
* KF707C_7340: penicillin-binding protein 2 (PBP-2) [K05515; EC 3.4.16.4]
* KF707C_52300: type I secretion outer membrane protein [K12340]
* KF707C_10840: outer membrane porin, OprD family [K18093; EC 3.4.21.-]
* KF707C_18760: outer membrane porin [K18093; EC 3.4.21.-]
* KF707C_43920: outer membrane porin [K18093; EC 3.4.21.-]
* KF707C_50580: TetR/AcrR family transcriptional regulator, repressor of the mexAB-oprM multidrug resistance operon [K18135]
